D-ribose degradation in Zopfia rhizophila CBS 207.26

Class: Carbohydrate metabolism. Proteins placed by automatic annotation (unreviewed entries).

Sub-pathway: D-ribose 5-phosphate from beta-D-ribopyranose
Step 2 of 2: ribokinase (EC 2.7.1.15). Genes: K469DRAFT_640685 (A0A6A6DQC0)
  D-ribose + ATP = D-ribose 5-phosphate + ADP + H(+) [RHEA:13697]
